One subsystem of AGORA2 Clostridium baratii str Sullivan, a genome-scale metabolic model of Clostridium baratii str Sullivan, version 2.01: 141 reactions and 112 genes.

- ATP + H2O => ADP + H+ + phosphate in the cytosol. Demand for ATP, Cytosolic, no gene assigned.
- => DNA replication in the cytosol. DNA replication, encoded by U729_RS00505 and (U729_RS14300 or U729_RS05255 or U729_RS03890 or U729_RS10270) and U729_RS00500 and U729_RS04600 and U729_RS13940 and U729_RS13150 and U729_RS05360 and (U729_RS15590 or U729_RS00130) and (U729_RS07410 or U729_RS15640) and unknown gene and U729_RS05385 and U729_RS05355 and unknown gene and U729_RS07415 and U729_RS13800 and (U729_RS15565 or U729_RS06215) and U729_RS00285 and U729_RS13730 and (U729_RS15690 or U729_RS03735 or U729_RS15680) and unknown gene and U729_RS06400 and U729_RS05380 and U729_RS13145.
- => Protein biosynthesis in the cytosol. Protein biosynthesis, encoded by U729_RS06695 and U729_RS06555 and U729_RS13760 and (U729_RS09215 or U729_RS02400) and U729_RS06680 and U729_RS07920 and U729_RS06270 and U729_RS06670 and U729_RS00205 and U729_RS06665 and U729_RS06785 and U729_RS10035 and U729_RS14340 and U729_RS06565 and U729_RS07365 and U729_RS06625 and U729_RS13620 and U729_RS06780 and U729_RS13825 and U729_RS06305 and U729_RS06585 and U729_RS06635 and unknown gene and U729_RS08465 and U729_RS02340 and U729_RS06620 and U729_RS14185 and U729_RS06630 and U729_RS13885 and U729_RS06605 and U729_RS14165 and U729_RS14160 and U729_RS06650 and U729_RS06560 and U729_RS06655 and U729_RS06105 and U729_RS08455 and U729_RS06690 and U729_RS06580 and unknown gene and U729_RS05250 and U729_RS06535 and U729_RS14190 and U729_RS05260 and U729_RS06735 and U729_RS06755 and U729_RS05350 and U729_RS12535 and U729_RS13720 and unknown gene and U729_RS05435 and U729_RS06610 and (U729_RS02180 or U729_RS06745) and U729_RS06730 and (U729_RS02430 or U729_RS01290) and U729_RS06615 and unknown gene and U729_RS05860 and U729_RS07095 and U729_RS00280 and (U729_RS14765 or U729_RS10560) and U729_RS06500 and U729_RS06740 and U729_RS06660 and U729_RS05970 and U729_RS06685 and U729_RS06645 and U729_RS06640 and U729_RS06675 and U729_RS06700 and U729_RS13780 and U729_RS05235 and U729_RS14760 and unknown genes and U729_RS13930 and U729_RS06600.
- => RNA transcription in the cytosol. RNA transcription, encoded by U729_RS05345 and unknown gene and U729_RS05490 and U729_RS06570 and U729_RS00125 and unknown gene and U729_RS13660 and unknown genes and U729_RS06750 and U729_RS13765 and U729_RS13810 and U729_RS06575.
Boundary reactions, cytosol, leaves the system: 2-(Hydroxymethyl)phenol; 4-Hydroxy-benzyl alcohol; 5-deoxyribose; Hydroquinone.
Boundary reactions, cytosol, both ways: 4,5-dihydroxy-2,3-pentanedione; Produced biomass; Peptidoglycan polymer (n-1 subunits).
Boundary reactions, extracellular space, both ways: 1,2-Diacyl-sn-glycerol (dioctadecanoyl, n-C18:0); 1,5-Diaminopentane; meso-2,6-Diaminoheptanedioate; 4-Aminobutanoate; L-cysteate(1-); Acetate; Acetaldehyde; N-acetyl-D-glucosamine; Adenosylcobalamin; L-alanine; L-alanyl-L-aspartate; L-alanyl-L-glutamine; L-alanyl-L-glutamate; L-alanylglycine; L-alanyl-L-histidine; L-alanyl-L-leucine; L-alanyl-L-threonine; L-arabinose; Arbutin; L-arginine; L-aspartate; Biotin; Butyrate; butanesulfonate; calcium(2+); Cob(I)alamin; Cob(II)alamin; Cadmium; cellobiose; L-cysteinylglycine; Chloride; Carbon dioxide; Co2+; chromate; Cu2+; 2-deoxy-D-ribose; Ethanolamine; ethanesulfonate; Ethanol; Fe2+; Fe3+; Ferrichrome; Folate; Formate; D-Fructose; Fumarate; D-Galactose; galactitol; D-Glucosamine; D-glucose; L-glutamate; Glycyl-L-asparagine; Glycyl-L-aspartate; glycine betaine; Glycerol; Glycerol 3-phosphate; Gly-Cys; Glycyl-L-glutamine; Glycyl-L-glutamate; Glycylleucine; Glycyl-L-methionine; Glycylphenylalanine; Glycylproline; Glycyl-L-tyrosine; proton; Hydrogen; Water; hexanesulfonate; Hg2+; Hypoxanthine; L-isoleucine; Isethionic acid; potassium; D-lactate; L-lactate; Lactose; L-leucine; L-lysine; Maltose; D-Mannose; mannotriose (beta-1,4); Melibiose; D-Methionine; L-methionine; L-methionyl-L-alanine; L-methionine-R-sulfoxide; L-Methionine Sulfoxide; magnesium; Mn2+; D-Mannitol; 3-(n-Morpholino)Propanesulfonic Acid; Menaquinone 7; methanesulfonate; Sodium; Nicotinate; Ammonium; Nitrate; O2; Ornithine; Lead; L-phenylalanine; Protoheme; hydrogenphosphate; (R)-Pantothenate; Propionate; Diphosphate; L-proline; Putrescine; D-ribose; Riboflavin; Salicin; D-glucitol; L-serine; Siroheme; sulfate; Spermidine; Stachyose; Succinate; Sucrose; sulfoacetate; Taurine; Thiamin; L-threonine; Trehalose; L-tryptophan; L-tyrosine; uracil; L-valine; aldehydo-D-xylose; Zinc.

Genes: U729_RS00505, U729_RS14300, U729_RS05255, U729_RS03890, U729_RS10270, U729_RS00500, U729_RS04600, U729_RS13940, U729_RS13150, U729_RS05360, U729_RS15590, U729_RS00130, U729_RS07410, U729_RS15640, U729_RS05385, U729_RS05355, U729_RS07415, U729_RS13800, U729_RS15565, U729_RS06215, U729_RS00285, U729_RS13730, U729_RS15690, U729_RS03735, U729_RS15680, U729_RS06400, U729_RS05380, U729_RS13145, U729_RS06695, U729_RS06555, U729_RS13760, U729_RS09215, U729_RS02400, U729_RS06680, U729_RS07920, U729_RS06270, U729_RS06670, U729_RS00205, U729_RS06665, U729_RS06785, U729_RS10035, U729_RS14340, U729_RS06565, U729_RS07365, U729_RS06625, U729_RS13620, U729_RS06780, U729_RS13825, U729_RS06305, U729_RS06585, U729_RS06635, U729_RS08465, U729_RS02340, U729_RS06620, U729_RS14185, U729_RS06630, U729_RS13885, U729_RS06605, U729_RS14165, U729_RS14160, U729_RS06650, U729_RS06560, U729_RS06655, U729_RS06105, U729_RS08455, U729_RS06690, U729_RS06580, U729_RS05250, U729_RS06535, U729_RS14190, U729_RS05260, U729_RS06735, U729_RS06755, U729_RS05350, U729_RS12535, U729_RS13720, U729_RS05435, U729_RS06610, U729_RS02180, U729_RS06745, U729_RS06730, U729_RS02430, U729_RS01290, U729_RS06615, U729_RS05860, U729_RS07095, U729_RS00280, U729_RS14765, U729_RS10560, U729_RS06500, U729_RS06740, U729_RS06660, U729_RS05970, U729_RS06685, U729_RS06645, U729_RS06640, U729_RS06675, U729_RS06700, U729_RS13780, U729_RS05235, U729_RS14760, U729_RS13930, U729_RS06600, U729_RS05345, U729_RS05490, U729_RS06570, U729_RS00125, U729_RS13660, U729_RS06750, U729_RS13765, U729_RS13810, U729_RS06575

Subsystem: Exchange/demand reaction